Benzoate degradation - Panacibacter ginsenosidivorans
KEGG pathway pgin00362
Organism: Panacibacter ginsenosidivorans (Prokaryotes > Bacteria > Bacteroidota > Panacibacter)
Derived from the reference map by orthology, which does not show that the pathway is active here.
Class: Metabolism > Xenobiotics biodegradation and metabolism

[Reactions]
- 2-Oxo-2,3-dihydrofuran-5-acetate => 3-Oxoadipate. 2-Oxo-2,3-dihydrofuran-5-acetate + H2O <=> 3-Oxoadipate (R02991, EC 3.1.1.24). Catalysed by 3-oxoadipate enol-lactonase: pcaD (FRZ67_05895).
- 3-Oxoadipyl-CoA => Succinyl-CoA + Acetyl-CoA. Succinyl-CoA + Acetyl-CoA <=> CoA + 3-Oxoadipyl-CoA (R00829, EC 2.3.1.16). Catalysed by acetyl-CoA acyltransferase: FRZ67_12370.
- 3,4-Dihydroxybenzoate => 3-Carboxy-cis,cis-muconate. 3,4-Dihydroxybenzoate + Oxygen <=> 3-Carboxy-cis,cis-muconate (R01631, EC 1.13.11.3). Catalysed by protocatechuate 3,4-dioxygenase, alpha subunit: pcaG (FRZ67_05910); protocatechuate 3,4-dioxygenase, beta subunit: pcaH (FRZ67_05905).
- 3-Carboxy-cis,cis-muconate => 2-Carboxy-2,5-dihydro-5-oxofuran-2-acetate. 2-Carboxy-2,5-dihydro-5-oxofuran-2-acetate <=> 3-Carboxy-cis,cis-muconate (R03307, EC 5.5.1.2). Catalysed by 3-carboxy-cis,cis-muconate cycloisomerase: pcaB (FRZ67_05930).
- 2-Carboxy-2,5-dihydro-5-oxofuran-2-acetate <=> 2-Oxo-2,3-dihydrofuran-5-acetate. 2-Carboxy-2,5-dihydro-5-oxofuran-2-acetate <=> 2-Oxo-2,3-dihydrofuran-5-acetate + CO2 (R03470, EC 4.1.1.44). Catalysed by 4-carboxymuconolactone decarboxylase: pcaC (FRZ67_05900).
- Parapyruvate => Pyruvate. Parapyruvate <=> 2 Pyruvate (R00008, EC 4.1.3.17). Catalysed by 4-hydroxy-4-methyl-2-oxoglutarate aldolase: FRZ67_00455.
- 4-Hydroxybenzoate <=> 3,4-Dihydroxybenzoate. 4-Hydroxybenzoate + Oxygen + NADPH + H+ <=> 3,4-Dihydroxybenzoate + NADP+ + H2O (R01298, EC 1.14.13.2). Catalysed by p-hydroxybenzoate 3-monooxygenase: FRZ67_05890.
- 3-Hydroxypimeloyl-CoA => 3-Oxopimeloyl-CoA. 3-Hydroxypimeloyl-CoA + NAD+ <=> 3-Oxopimeloyl-CoA + NADH + H+ (R05305, EC 1.1.1.35). Catalysed by 3-hydroxyacyl-CoA dehydrogenase: FRZ67_03580.
- 3-Oxopimeloyl-CoA => Glutaryl-CoA. 3-Oxopimeloyl-CoA + CoA <=> Glutaryl-CoA + Acetyl-CoA (R05586, EC 2.3.1.16). Catalysed by acetyl-CoA acyltransferase: FRZ67_12370.
- Glutaryl-CoA => Crotonoyl-CoA. Glutaryl-CoA + Electron-transferring flavoprotein <=> Crotonoyl-CoA + Reduced electron-transferring flavoprotein + CO2 (R02488, EC 1.3.8.6). Catalysed by glutaryl-CoA dehydrogenase: FRZ67_16145.
- (S)-3-Hydroxybutanoyl-CoA => Acetoacetyl-CoA. (S)-3-Hydroxybutanoyl-CoA + NADP+ <=> Acetoacetyl-CoA + NADPH + H+ (R01976, EC 1.1.1.157). Catalysed by 3-hydroxybutyryl-CoA dehydrogenase: FRZ67_10415, FRZ67_10970, FRZ67_15185.
- Acetoacetyl-CoA => Acetyl-CoA. 2 Acetyl-CoA <=> CoA + Acetoacetyl-CoA (R00238, EC 2.3.1.16, 2.3.1.9). Catalysed by acetyl-CoA C-acetyltransferase: FRZ67_00960; acetyl-CoA acyltransferase: FRZ67_12370.
- 4-Carboxy-4-hydroxy-2-oxoadipate <=> Oxaloacetate + Pyruvate (R00350, EC 4.1.3.17). Catalysed by 4-hydroxy-4-methyl-2-oxoglutarate aldolase: FRZ67_00455.
